Lipoprotein biosynthesis (signal peptide cleavage) in Candidatus Blochmanniella vafra str. BVAF

Class: Protein modification. Proteins placed by automatic annotation (unreviewed entries).

Other members. Genes: lspA (BVAF_120, E8Q5N0)
